Pathway: Methane metabolism - Janthinobacterium aestuarii
KEGG pathway jae00680
Organism: Janthinobacterium aestuarii (Prokaryotes > Bacteria > Betaproteobacteria > Janthinobacterium)
The steps and any description are KEGG's general ones. This genome's genes are matched to them by orthology.
Only part of this genome's gene assignments is listed here.
Class: Metabolism > Energy metabolism

[Serine biosynthesis, glycerate-3P => serine (module M00020, partly present)]
Step 1: 3-Phospho-D-glycerate => 3-Phosphonooxypyruvate. Reaction R01513.
Step 2: 3-Phosphonooxypyruvate => O-Phospho-L-serine. O-Phospho-L-serine + 2-Oxoglutarate <=> 3-Phosphonooxypyruvate + L-Glutamate (R04173, EC 2.6.1.52). Catalysed by phosphoserine aminotransferase: serC (OPV09_07995).
Step 3: O-Phospho-L-serine => L-Serine. O-Phospho-L-serine + H2O <=> L-Serine + Orthophosphate (R00582, EC 3.1.3.3). Catalysed by phosphoserine phosphatase: serB (OPV09_18450).

[Further reactions]
Glycine => L-Serine. 5,10-Methylenetetrahydrofolate + Glycine + H2O <=> Tetrahydrofolate + L-Serine (R00945, EC 2.1.2.1). Catalysed by glycine hydroxymethyltransferase: glyA (OPV09_09290).
D-Glycerate => 2-Phospho-D-glycerate. D-Glycerate + ATP <=> 2-Phospho-D-glycerate + ADP (R08572, EC 2.7.1.165). Catalysed by glycerate 2-kinase: OPV09_09650.
2-Phospho-D-glycerate <=> Phosphoenolpyruvate. 2-Phospho-D-glycerate <=> Phosphoenolpyruvate + H2O (R00658, EC 4.2.1.11). Catalysed by enolase 1/2/3: eno (OPV09_22930).
Phosphoenolpyruvate => Oxaloacetate. Orthophosphate + Oxaloacetate <=> H2O + Phosphoenolpyruvate + CO2 (R00345, EC 4.1.1.31). Catalysed by phosphoenolpyruvate carboxylase: ppc (OPV09_10220), ppc (OPV09_16930).
Acetate <=> Acetyl-CoA. ATP + Acetate + CoA <=> AMP + Diphosphate + Acetyl-CoA (R00235, EC 6.2.1.1). Catalysed by acetyl-CoA synthetase: acs (OPV09_07035).
Glycerone phosphate <=> D-Fructose 1,6-bisphosphate. D-Fructose 1,6-bisphosphate <=> Glycerone phosphate + D-Glyceraldehyde 3-phosphate (R01068, EC 4.1.2.13). Catalysed by fructose-bisphosphate aldolase, class II: fba (OPV09_26835).
L-Serine => 5,10-Methylenetetrahydromethanopterin. L-Serine + 5,6,7,8-Tetrahydromethanopterin <=> 5,10-Methylenetetrahydromethanopterin + Glycine + H2O (R09099, EC 2.1.2.1). Catalysed by glycine hydroxymethyltransferase: glyA.
2-Phospho-D-glycerate <=> 3-Phospho-D-glycerate (R01518, EC 5.4.2.11). Catalysed by 2,3-bisphosphoglycerate-dependent phosphoglycerate mutase: gpmA (OPV09_02835).
Formate => CO2. Formate + NAD+ <=> H+ + CO2 + NADH (R00519, EC 1.17.1.9). Catalysed by formate dehydrogenase major subunit: fdnG (OPV09_20160); formate dehydrogenase iron-sulfur subunit: fdxH (OPV09_20155).
S-(Hydroxymethyl)glutathione => S-Formylglutathione. S-(Hydroxymethyl)glutathione + NAD+ <=> S-Formylglutathione + NADH + H+ (R06983, EC 1.1.1.284). Catalysed by S-(hydroxymethyl)glutathione dehydrogenase / alcohol dehydrogenase: OPV09_05395.
S-Formylglutathione => Formate. S-Formylglutathione + H2O <=> Formate + Glutathione (R00527, EC 3.1.2.12). Catalysed by S-formylglutathione hydrolase: fghA (OPV09_11905).
